MapMan bin: Lipid metabolism > glycerolipid metabolism > glycerolipid degradation > phospholipase activities > phospholipase A1 activities
Species: Physcomitrium patens
Database: MapMan bin assignment (MapMan store resource 542)
Identifier: 5.2.10.2.1
Parent bin: Lipid metabolism > glycerolipid metabolism > glycerolipid degradation > phospholipase activities
Child terms with annotated genes: Lipid metabolism > glycerolipid metabolism > glycerolipid degradation > phospholipase activities > phospholipase A1 activities > phospholipase A1 (PC-PLA1) (7); Lipid metabolism > glycerolipid metabolism > glycerolipid degradation > phospholipase activities > phospholipase A1 activities > phospholipase A1 (PA-PLA1) (2); Lipid metabolism > glycerolipid metabolism > glycerolipid degradation > phospholipase activities > phospholipase A1 activities > phosphatidylglycerol lipase (PLIP1) (5)

Lipid metabolism > glycerolipid metabolism > glycerolipid degradation > phospholipase activities > phospholipase A1 activities > phospholipase A1 (PC-PLA1) (7):
pp3c22_300v3.1, pp3c22_301v3.1, pp3c4_16570v3.1, pp3c23_13660v3.1, pp3c12_7930v3.1, pp3c22_270v3.1, pp3c4_20200v3.1

Lipid metabolism > glycerolipid metabolism > glycerolipid degradation > phospholipase activities > phospholipase A1 activities > phospholipase A1 (PA-PLA1) (2):
- pp3c3_10160v3.1
- pp3c3_10170v3.1

Lipid metabolism > glycerolipid metabolism > glycerolipid degradation > phospholipase activities > phospholipase A1 activities > phosphatidylglycerol lipase (PLIP1) (5):
pp3c2_530v3.1 pp3c25_7460v3.1 pp3c5_23710v3.1 pp3c9_14130v3.1 pp3c5_21240v3.1
